Organism: Lactuca sativa
Source: MapMan bin assignment (PLAZA 5.0)

Genes assigned to this bin (2):
- Lsat_1_v5_gn_9_16861
- Lsat_1_v5_gn_8_98481

MapMan bin: Photosynthesis > photophosphorylation > photosystem I > PS-I complex > component PsaL
Identifier: 1.1.4.2.12
Parent bin: Photosynthesis > photophosphorylation > photosystem I > PS-I complex
